MapMan bin: Coenzyme metabolism > iron-sulfur cluster assembly machinery > mitochondrial ISC system > assembly phase > scaffold protein (ISU)
Species: Asparagus officinalis
Database: MapMan bin assignment (PLAZA 5.0)
Identifier: 7.11.2.1.2
Parent bin: Coenzyme metabolism > iron-sulfur cluster assembly machinery > mitochondrial ISC system > assembly phase

Genes assigned to this bin (2):
- evm.TU.AsparagusV1_01.2754.V1.1
- evm.TU.AsparagusV1_06.631.V1.1
